Organism: Chlorobaculum tepidum TLS, genome GCF_000006985.1 (Chlorobiota); 5 of 9 orthologous groups of one pathway present.

- FolE, GTP cyclohydrolase I (COG0302; EC 3.5.4.16): AYT24_RS03660 (WP_010932463.1, 224 aa)
  GTP + H2O = 7,8-dihydroneopterin 3'-triphosphate + formate + H(+)
- FolB, Dihydroneopterin aldolase (COG1539; EC 4.1.2.25): AYT24_RS08760 (WP_010933594.1, 126 aa)
  7,8-dihydroneopterin = 6-hydroxymethyl-7,8-dihydropterin + glycolaldehyde
- FolK, 7,8-dihydro-6-hydroxymethylpterin-pyrophosphokinase (COG0801; EC 2.7.6.3): AYT24_RS08765 (WP_010933595.1, 171 aa)
  6-hydroxymethyl-7,8-dihydropterin + ATP = (7,8-dihydropterin-6-yl)methyl diphosphate + AMP + H(+)
- FolP, Dihydropteroate synthase (COG0294; EC 2.5.1.15): AYT24_RS07685 (WP_164927073.1, 303 aa)
  (7,8-dihydropterin-6-yl)methyl diphosphate + 4-aminobenzoate = 7,8-dihydropteroate + diphosphate
- FolC, Folylpolyglutamate synthase/Dihydrofolate synthase (COG0285; EC 6.3.2.12;EC 6.3.2.17): AYT24_RS01300 (WP_164926826.1, 434 aa)
  7,8-dihydropteroate + L-glutamate + ATP = 7,8-dihydrofolate + ADP + phosphate + H(+); (6S)-5,6,7,8-tetrahydrofolyl-(gamma-L-Glu)(n) + L-glutamate + ATP = (6S)-5,6,7,8-tetrahydrofolyl-(gamma-L-Glu)(n+1) + ADP + phosphate + H(+)
Not found in this genome: FolE2 (COG1469), NIF3 (COG0327), PhoA (COG1785), FolA (COG0262)

Pathway or system: Folate biosynthesis.
